L-isoleucine biosynthesis in Kordia periserrulae

Class: Amino-acid biosynthesis. Proteins placed by automatic annotation (unreviewed entries).

Sub-pathway: 2-oxobutanoate from L-threonine
Step 1 of 1: threonine ammonia-lyase (EC 4.3.1.19). Genes: ilvA (C8N46_106313, A0A2T6BXH5)
  L-threonine = 2-oxobutanoate + NH4(+) [RHEA:22108]

Sub-pathway: L-isoleucine from 2-oxobutanoate
Step 1 of 4: acetolactate synthase (EC 2.2.1.6). Genes: C8N46_106311 (A0A2T6BX56), C8N46_106310 (A0A2T6BX63)
  2 pyruvate + H(+) = (2S)-2-acetolactate + CO2 [RHEA:25249]
Step 2 of 4: ketol-acid reductoisomerase (NADP(+)) (EC 1.1.1.86); ketol-acid reductoisomerase [NAD(P)(+)] (EC 1.1.1.383). Genes: ilvC (C8N46_106312, A0A2T6BXA3)
  (2R)-2,3-dihydroxy-3-methylbutanoate + NADP(+) = (2S)-2-acetolactate + NADPH + H(+) [RHEA:22068]
  (2R,3R)-2,3-dihydroxy-3-methylpentanoate + NADP(+) = (S)-2-ethyl-2-hydroxy-3-oxobutanoate + NADPH + H(+) [RHEA:13493]
Step 3 of 4: dihydroxy-acid dehydratase (EC 4.2.1.9). Genes: ilvD (C8N46_106309, A0A2T6BX81)
  (2R)-2,3-dihydroxy-3-methylbutanoate = 3-methyl-2-oxobutanoate + H2O [RHEA:24809]
  (2R,3R)-2,3-dihydroxy-3-methylpentanoate = (S)-3-methyl-2-oxopentanoate + H2O [RHEA:27694]
Step 4 of 4: branched-chain-amino-acid transaminase (EC 2.6.1.42). Genes: C8N46_11221 (A0A2T6BRK6)
  L-isoleucine + 2-oxoglutarate = (S)-3-methyl-2-oxopentanoate + L-glutamate [RHEA:24801]
  L-leucine + 2-oxoglutarate = 4-methyl-2-oxopentanoate + L-glutamate [RHEA:18321]
  L-valine + 2-oxoglutarate = 3-methyl-2-oxobutanoate + L-glutamate [RHEA:24813]
Step 4 of 4: branched-chain-amino-acid transaminase (EC 2.6.1.42). Genes: C8N46_109126 (A0A2T6BU94), ilvE (C8N46_106308, A0A2T6BX60)
  L-valine + 2-oxoglutarate = 3-methyl-2-oxobutanoate + L-glutamate [RHEA:24813]
  L-leucine + 2-oxoglutarate = 4-methyl-2-oxopentanoate + L-glutamate [RHEA:18321]
  L-isoleucine + 2-oxoglutarate = (S)-3-methyl-2-oxopentanoate + L-glutamate [RHEA:24801]
